# Biosynthesis of siderophore group nonribosomal peptides - Rhizobium rhizogenes K84
KEGG pathway ara01053
Organism: Rhizobium rhizogenes K84 (Prokaryotes > Bacteria > Alphaproteobacteria > Rhizobium)
Projected from a reference pathway through KEGG orthologs, so not all of it need apply to this organism.
Class: Metabolism > Metabolism of terpenoids and polyketides

## Reactions
* 2,3-Dihydroxybenzoate => Enterochelin. 6 ATP + 3 2,3-Dihydroxybenzoate + 3 L-Serine <=> Enterochelin + 6 AMP + 6 Diphosphate (R07644, EC 6.3.2.14). Catalysed by L-serine---[L-seryl-carrier protein] ligase: vbsS (Arad_8972).
